4-aminobutanoate degradation I

Organism: Elaeis guineensis
Source: OilpalmCyc enzyme list, placed on PMN pathways by enzyme name (computationally predicted pathway/genome database)

Steps:
1. 4-aminobutanoate + 2-oxoglutarate => succinate semialdehyde + L-glutamate (EC 2.6.1.19; GABATRANSAM-RXN)
   enzyme: 4-aminobutyrate aminotransferase, encoded by p5.00_sc00010_p0131
2. succinate semialdehyde + H2O + NAD+ => succinate + NADH + 2 H+ (EC 1.2.1.24; SUCCINATE-SEMIALDEHYDE-DEHYDROGENASE-RXN)
   enzyme: succinate semialdehyde dehydrogenase (NAD+), encoded by p5.00_sc00578_p0012, p5.00_sc00042_p0155

Genes (3): p5.00_sc00010_p0131, p5.00_sc00578_p0012, p5.00_sc00042_p0155

Identifier: PWY-6535
Synonyms: γ-amino-butyrate shunt; GABA degradation; 4-aminobutyrate degradation I; 4-aminobutanoic acid degradation I
Pathway class: 4-Aminobutanoate Degradation
Part of: GABA shunt II
Linked pathways: 4-aminobutanoate -> putrescine degradation I -> putrescine degradation II; succinate -> TCA cycle I (prokaryotic)
Evidence in the reference record: experimental

Summary (from the reference record of this pathway):
General Background 4-aminobutanoate (GABA) is the major inhibitory neurotransmitter in the mammalian brain. Recent findings suggest that GABA has a role as a signal molecule in plants as well [PMID 15003233]. In animals and plants GABA is produced by the cytosolic enzyme glutamate decarboxylase. The most common path for GABA degradation involves transamination to succinate semialdehyde, followed by oxidation to succinate. Diiferent variants of both enzymes are known. The amino-group acceptor for the transamination can be either 2-oxoglutarate (e.g. in mammalian brain [PMID 13044808]) or pyruvate (e.g. in the plant Arabidopsis thaliana ler ). Different variants of the second enzyme, succinate semialdehyde dehydrogenase, were shown to possess different cofactor requirement, for either NAD+, NADP+, or NAD(P)+. The action of glutamate decarboxylase, γ-aminobutyrate aminotransferase and succinate semialdehyde dehydrogenase, combined, defines a short pathway known as the "GABA shunt", since it can channel glutamate into the TCA cycle I (prokaryotic), bypassing two steps of that cycle. While there is no evidence for a special role for GABA in bacteria, the capabillity to degrade it exists in many strains. GABA is present in the environment as a product of plant and animal tissue decay, and many bacteria can synthesize GABA as an intermediate in the degradation of putrescine (see putrescine degradation). The first indication for a bacterial pathway for GABA degradation was found in Pseudomonas fluorescens [PMID 13654294, 13654295]. While some organisms, like Pseudomonas fluorescens, can grow on GABA as the sole carbon and nitrogen source, others, such as Bacillus subtilis, can grow on it only as a nitrogen source [PMID 8951816, 12123465]. About This Pathway This variant of the pathway includes a 2-oxoglutarate-dependent 4-aminobutyrate transaminase and an NAD+-dependent dehydrogenase. This combination of enzymes has been documented in bacteria and animals and in some plants. The transaminase found in animals and bacteria utilizes 2-oxoglutarate (e.g. in mammalian brain [PMID 13044808]). While this form of enzyme appears to be a minor form in plants, studies of ripening tomatoes have shown that in this plant 2-oxoglutarate-dependent activity is significantly higher (4200 times) than pyruvate-dependent activity [PMID 18713763]. Regarding the hydrogenase, NAD-specific variant have been studied from many bacteria, fungi, plants and animals [PMID 6995433, 18713763, 3190233].
